Lateral root development

Organism: Salvia hispanica
Source: Plant Reactome R-SHI-9030693; GO: lateral root development (GO:0048527)

Inferred computationally, by protein orthology, from the curated rice pathway; names of forms and residue numbers follow that pathway's proteins.

Part of: Root structure development
Child pathways:
- Lateral root initiation

Genes (sub-pathways included) (7): g12693, g21881, g26900, g27433, g33673, g40004, g9619